Polypeptide chain elongation in Anaeromicropila populeti

Class: Protein biosynthesis. Proteins placed by automatic annotation (unreviewed entries).

Other members. Genes: efp (SAMN05661086_02766, A0A1I6KW74)
